# Cell cycle organisation > mitosis and meiosis > sister chromatid separation > cohesin dissociation > centromeric cohesion protection factor (SGO)

Organism: Zoysia japonica ssp. nagirizaki
Source: MapMan bin assignment (PLAZA 5.0)

Genes assigned to this bin (3):
- Zjn_sc00030.1.g01290.1.sm.mk
- Zjn_sc00017.1.g07880.1.am.mkhc
- Zjn_sc00030.1.g01300.1.sm.mk

Identifier: 13.3.4.4.2
Parent bin: Cell cycle organisation > mitosis and meiosis > sister chromatid separation > cohesin dissociation
